Cellular processes

Organism: Nicotiana attenuata
Source: Plant Reactome R-NAT-2894886; GO: cellular process (GO:0009987)

Inferred computationally, by protein orthology, from the curated rice pathway; names of forms and residue numbers follow that pathway's proteins.

Contains the pathways:
- Cell cycle

Members (sub-pathways included) (66): A4A49_00696, A4A49_06189, A4A49_18321, A4A49_19740, A4A49_30058, A4A49_36414, A4A49_40253, A4A49_62932, CDC2_1, CDC2_2, CDC6B_0, CYCD1-1, CYCD2-1_0, CYCD2-1_1, CYCD2-1_2, CYCD2-1_3, CYCD3-1_0, CYCD3-1_1, CYCD3-1_2, CYCD3-2_0, CYCD3-2_1, CYCH1-1, DPB, E2FA, E2FB, FEN1-A, GINS2, KRP3_0, LIG1, LOC109205448, LOC109205715, LOC109208336, LOC109208630, LOC109208699, LOC109209943, LOC109212050, LOC109212601, LOC109215396, LOC109218900, LOC109221088, LOC109223281, LOC109228486, LOC109228738, LOC109229706, LOC109236640, LOC109238896, LOC109240951, LOC109244376, MCM4, MCM5, MCM6, MCM7, ORC2_1, ORC4_0, ORC5, OSI_0, OSI_1, PCNA, RBR1, RFC2_1, RFC3_0, RPA1D, RPA2A, RPA2B, RPA3B_0, RPA3B_1